# Efferocytosis - Pseudomonas putida DOT-T1E
KEGG pathway ppx04148
Organism: Pseudomonas putida DOT-T1E (Prokaryotes > Bacteria > other Gammaproteobacteria > Pseudomonas)
The steps and any description are KEGG's general ones. This genome's genes are matched to them by orthology.
Class: Cellular Processes > Transport and catabolism

[Genes]
* ldc (T1E_5139): ornithine decarboxylase [K01581; EC 4.1.1.17]
* petA (T1E_4337): ubiquinol-cytochrome c reductase, iron-sulfur su [K00411; EC 7.1.1.8]
